Glioma - Vulpes lagopus (Arctic fox)
KEGG pathway vlg05214
Organism: Vulpes lagopus (Arctic fox) (Eukaryotes > Animals > Mammals > Carnivora)
Derived from the reference map by orthology, which does not show that the pathway is active here.
Class: Human Diseases > Cancer: specific types

Gliomas are the most common of the primary brain tumors and account for more than 40% of all central nervous system neoplasms. Gliomas include tumours that are composed predominantly of astrocytes (astrocytomas), oligodendrocytes (oligodendrogliomas), mixtures of various glial cells (for example,oligoastrocytomas) and ependymal cells (ependymomas). The most malignant form of infiltrating astrocytoma - glioblastoma multiforme (GBM) - is one of the most aggressive human cancers. GBM may develop de novo (primary glioblastoma) or by progression from low-grade or anaplastic astrocytoma (secondary glioblastoma). Primary glioblastomas develop in older patients and typically show genetic alterations (EGFR amplification, p16/INK4a deletion, and PTEN mutations) at frequencies of 24-34%. Secondary glioblastomas develop in younger patients and frequently show overexpression of PDGF and CDK4 as well as p53 mutations (65%) and loss of Rb playing major roles in such transformations. Loss of PTEN has been implicated in both pathways, although it is much more common in the pathogenesis of primary GBM.

[Interactions and regulation (reference wiring, genes placed by orthology)]
  EGF activates EGFR.
  EGFR activates PLCG1/PLCG2 and SHC1 group (SHC1, SHC2, SHC3, SHC4) by phosphorylation.
  EGFR activates PIK3CA group (PIK3CA, PIK3CB, PIK3CD, PIK3R2, PIK3R1, 121481416 [PIK3R1_2_3]).
  PLCG1/PLCG2 activates D-myo-Inositol 1,4,5-trisphosphate and Diacylglycerol.
  Diacylglycerol activates PRKCA/PRKCB/PRKCG.
  PRKCA/PRKCB/PRKCG indirectly activates HRAS/KRAS/NRAS.
  HRAS/KRAS/NRAS activates BRAF/RAF1/ARAF and PIK3CA group.
  PIK3CA group activates Phosphatidylinositol-3,4,5-trisphosphate.
  Phosphatidylinositol-3,4,5-trisphosphate activates AKT2 group (AKT2, AKT3, AKT1, 121482375 [AKT]).
  AKT2 group activates MTOR by phosphorylation.
  BRAF/RAF1/ARAF activates MAP2K1/MAP2K2 by phosphorylation.
  MAP2K1/MAP2K2 activates MAPK1/MAPK3 by phosphorylation.
  SHC1 group activates GRB2.
  GRB2 activates SOS1/SOS2.
  SOS1/SOS2 activates HRAS/KRAS/NRAS.
  TGFA activates EGFR.
  PDGFA/PDGFB activates PDGFRA/PDGFRB.
  PDGFRA/PDGFRB activates PLCG1/PLCG2 and SHC1 group by phosphorylation.
  PDGFRA/PDGFRB activates PIK3CA group.
  IGF1 activates IGF1R.
  IGF1R activates PLCG1/PLCG2 and SHC1 group by phosphorylation.
  IGF1R activates PIK3CA group.
  Calcium cation activates CALML4 group (CALML4, CALM3, CALM2, CALM1, CALML5, CALML6, 121478795 [CALM], 121485677 [CALM], 121493375 [CALM], 121496486 [CALM]) and PRKCA/PRKCB/PRKCG.
  CALML4 group activates CAMK1G group (CAMK1G, CAMK1, CAMK1D, CAMK2G, CAMK2A, CAMK2B, CAMK2D, CAMK4).
  CAMK1G group indirectly activates HRAS/KRAS/NRAS.
  121495863 [CDKN2A] has lost its interaction with MDM2.
  MDM2 inhibits TP53.
  TP53 induces expression of CDKN1A.
  CDKN1A inhibits the complex of CCND1 + CDK4/CDK6.
  The complex of CCND1 + CDK4/CDK6 phosphorylates RB1.
  RB1 dissociates from E2F1/E2F2/E2F3.
  PTEN has lost its interaction with Phosphatidylinositol-3,4,5-trisphosphate.
  D-myo-Inositol 1,4,5-trisphosphate activates PLCG1/PLCG2.
  121495863 [CDKN2A] has lost its interaction with the complex of CCND1 + CDK4/CDK6.
  TP53 has lost its interaction with CDKN1A, GADD45G/GADD45A/GADD45B, BAX, BAK1, DDB2 and POLK.
  The complex of CCND1 + CDK4/CDK6 phosphorylates RB1.

[Genes]
  PIK3CA (121477352): phosphatidylinositol 4,5-bisphosphate 3-kinase catalytic subunit alpha isoform [K00922; EC 2.7.1.153]
  PIK3CB (121478805): phosphatidylinositol 4,5-bisphosphate 3-kinase catalytic subunit beta isoform [K00922; EC 2.7.1.153]
  PIK3CD (121499678): phosphatidylinositol 4,5-bisphosphate 3-kinase catalytic subunit delta isoform isoform X1 [K00922; EC 2.7.1.153]
  PTEN (121475822): phosphatidylinositol 3,4,5-trisphosphate 3-phosphatase and dual-specificity protein phosphatase PTEN isoform X1 [K01110; EC 3.1.3.16, 3.1.3.48, 3.1.3.67]
  PLCG1 (121477887): 1-phosphatidylinositol 4,5-bisphosphate phosphodiesterase gamma-1 isoform X1 [K01116; EC 3.1.4.11]
  CDK4 (121490703): cyclin-dependent kinase 4 [K02089; EC 2.7.11.22]
  CDK6 (121474633): cyclin-dependent kinase 6 [K02091; EC 2.7.11.22]
  BAX (121484229): apoptosis regulator BAX isoform X1 [K02159]
  121478795: calmodulin-1 [K02183]
  CALML4 (121485632): calmodulin-like protein 4 [K02183]
  CALM3 (121485676): calmodulin-3 [K02183]
  121485677: calmodulin-1 [K02183]
  CALM2 (121490986): calmodulin-2 [K02183]
  CALM1 (121493011): calmodulin-1 [K02183]
  121493375: calmodulin-alpha-like [K02183]
  121496486: calmodulin-like protein 3 [K02183]
  CALML5 (121497964): calmodulin-like protein 5 [K02183]
  CALML6 (121500599): calmodulin-like protein 6 [K02183]
  121481416: phosphoinositide-3-kinase regulatory subunit alpha/beta/delta [K02649]
  PIK3R2 (121494738): phosphatidylinositol 3-kinase regulatory subunit beta [K02649]
  PIK3R1 (121496480): phosphatidylinositol 3-kinase regulatory subunit alpha isoform X1 [K02649]
  PRKCA (121473288): protein kinase C alpha type isoform X1 [K02677; EC 2.7.11.13]
  HRAS (121472124): GTPase HRas isoform X1 [K02833]
  SOS1 (121491936): son of sevenless homolog 1 isoform X1 [K03099]
  SOS2 (121493142): son of sevenless homolog 2 isoform X1 [K03099]
  POLK (121489193): DNA polymerase kappa isoform X1 [K03511; EC 2.7.7.7]
  EGF (121492863): pro-epidermal growth factor isoform X1 [K04357]
  PDGFA (121487555): platelet-derived growth factor subunit A isoform X1 [K04359]
  EGFR (121471236): epidermal growth factor receptor [K04361; EC 2.7.10.1]
  PDGFRA (121472891): platelet-derived growth factor receptor alpha isoform X1 [K04363; EC 2.7.10.1]
  GRB2 (121473934): growth factor receptor-bound protein 2 [K04364]
  BRAF (121489076): serine/threonine-protein kinase B-raf isoform X1 [K04365; EC 2.7.11.1]
  RAF1 (121494281): RAF proto-oncogene serine/threonine-protein kinase isoform X1 [K04366; EC 2.7.11.1]
  MAP2K1 (121484067): dual specificity mitogen-activated protein kinase kinase 1 isoform X1 [K04368; EC 2.7.12.2]
  MAP2K2 (121495470): dual specificity mitogen-activated protein kinase kinase 2 [K04369; EC 2.7.12.2]
  MAPK1 (121475510): mitogen-activated protein kinase 1 [K04371; EC 2.7.11.24]
  MAPK3 (121486545): mitogen-activated protein kinase 3 [K04371; EC 2.7.11.24]
  GADD45G (121479706): growth arrest and DNA damage-inducible protein GADD45 gamma [K04402]
  GADD45A (121486283): growth arrest and DNA damage-inducible protein GADD45 alpha [K04402]
  GADD45B (121495322): growth arrest and DNA damage-inducible protein GADD45 beta [K04402]
  TP53 (121499929): cellular tumor antigen p53 [K04451]
  AKT2 (121482033): RAC-beta serine/threonine-protein kinase [K04456; EC 2.7.11.1]
  121482375: LOW QUALITY PROTEIN: RAC-gamma serine/threonine-protein kinase-like [K04456; EC 2.7.11.1]
  AKT3 (121488903): RAC-gamma serine/threonine-protein kinase isoform X1 [K04456; EC 2.7.11.1]
  AKT1 (121493415): RAC-alpha serine/threonine-protein kinase [K04456; EC 2.7.11.1]
  CCND1 (121501724): G1/S-specific cyclin-D1 [K04503]
  CAMK2G (121486819): calcium/calmodulin-dependent protein kinase type II subunit gamma isoform X1 [K04515; EC 2.7.11.17]
  CAMK2A (121487187): calcium/calmodulin-dependent protein kinase type II subunit alpha isoform X1 [K04515; EC 2.7.11.17]
  CAMK2B (121489104): calcium/calmodulin-dependent protein kinase type II subunit beta isoform X1 [K04515; EC 2.7.11.17]
  CAMK2D (121493044): calcium/calmodulin-dependent protein kinase type II subunit delta isoform X1 [K04515; EC 2.7.11.17]
  IGF1R (121490029): insulin-like growth factor 1 receptor isoform X1 [K05087; EC 2.7.10.1]
  PDGFRB (121486777): platelet-derived growth factor receptor beta isoform X1 [K05089; EC 2.7.10.1]
  IGF1 (121481162): insulin-like growth factor I isoform X1 [K05459]
  PLCG2 (121500177): 1-phosphatidylinositol 4,5-bisphosphate phosphodiesterase gamma-2 [K05859; EC 3.1.4.11]
  CAMK4 (121489316): calcium/calmodulin-dependent protein kinase type IV isoform X1 [K05869; EC 2.7.11.17]
  SHC1 (121485053): SHC-transforming protein 1 [K06279]
  RB1 (121476853): retinoblastoma-associated protein [K06618]
  E2F3 (121500795): transcription factor E2F3 [K06620]
  121495863: cyclin-dependent kinase inhibitor 2A-like isoform X1 [K06621]
  CDKN1A (121473591): cyclin-dependent kinase inhibitor 1 [K06625]
  MDM2 (121491185): E3 ubiquitin-protein ligase Mdm2 isoform X1 [K06643; EC 2.3.2.27]
  MTOR (121496713): serine/threonine-protein kinase mTOR [K07203; EC 2.7.11.1]
  KRAS (121479900): GTPase KRas isoform X1 [K07827]
  NRAS (121491321): GTPase NRas [K07828]
  TGFA (121490441): protransforming growth factor alpha [K08774]
  CAMK1G (121495701): calcium/calmodulin-dependent protein kinase type 1G isoform X1 [K08794; EC 2.7.11.17]
  CAMK1 (121496119): calcium/calmodulin-dependent protein kinase type 1 [K08794; EC 2.7.11.17]
  CAMK1D (121497556): calcium/calmodulin-dependent protein kinase type 1D isoform X1 [K08794; EC 2.7.11.17]
  ARAF (121483180): serine/threonine-protein kinase A-Raf isoform X1 [K08845; EC 2.7.11.1]
  E2F2 (121496531): transcription factor E2F2 isoform X1 [K09389]
  DDB2 (121472218): DNA damage-binding protein 2 isoform X1 [K10140]
  BAK1 (121497413): bcl-2 homologous antagonist/killer isoform X1 [K14021]
  PDGFB (121491690): platelet-derived growth factor subunit B isoform X1 [K17386]
  SHC2 (121494261): SHC-transforming protein 2 isoform X1 [K17447]
  SHC3 (121485154): SHC-transforming protein 3 [K17448]
  SHC4 (121485135): SHC-transforming protein 4 [K17449]
  E2F1 (121478071): transcription factor E2F1 [K17454]
  PRKCB (121487652): protein kinase C beta type isoform X1 [K19662; EC 2.7.11.13]
  PRKCG (121480810): protein kinase C gamma type [K19663; EC 2.7.11.13]
